MapMan bin: Amino acid metabolism > degradation > aromatic amino acid > aromatic-amino-acid aminotransferase
Species: Utricularia gibba
Database: MapMan bin assignment (PLAZA 5.0)
Identifier: 4.2.8.1
Parent bin: Amino acid metabolism > degradation > aromatic amino acid

Genes assigned to this bin (1):
- unitig_62.g23774
